MapMan bin: Cell cycle organisation > cytokinesis > phragmoplast disassembly > NACK-PQR signalling pathway > MAPK-kinase (NQK/ANQ)
Species: Citrus clementina
Database: MapMan bin assignment (PLAZA 5.0)
Identifier: 13.4.4.1.3
Parent bin: Cell cycle organisation > cytokinesis > phragmoplast disassembly > NACK-PQR signalling pathway

Genes assigned to this bin (2):
- LOC18056084 (mitogen-activated protein kinase kinase 2)
- LOC18056166 (mitogen-activated protein kinase kinase 6)
